Organism: Porphyromonas crevioricanis. Proteins placed by automatic annotation (unreviewed entries).

Sub-pathway: chorismate from D-erythrose 4-phosphate and phosphoenolpyruvate
Step 3 of 7: 3-dehydroquinate dehydratase (EC 4.2.1.10). Genes: yqhS (NCTC12858_01416, A0A2X4PMF7)
  3-dehydroquinate = 3-dehydroshikimate + H2O [RHEA:21096]
Step 5 of 7: shikimate kinase (EC 2.7.1.71). Genes: aroK (NCTC12858_00518, A0A2X4SFA4)
  shikimate + ATP = 3-phosphoshikimate + ADP + H(+) [RHEA:13121]
Step 6 of 7: 3-phosphoshikimate 1-carboxyvinyltransferase (EC 2.5.1.19). Genes: aroA (NCTC12858_00004, A0A2X4PL81)
  3-phosphoshikimate + phosphoenolpyruvate = 5-O-(1-carboxyvinyl)-3-phosphoshikimate + phosphate [RHEA:21256]
Step 7 of 7: chorismate synthase (EC 4.2.3.5). Genes: aroC (NCTC12858_01358, A0A0A2FKS3)
  5-O-(1-carboxyvinyl)-3-phosphoshikimate = chorismate + phosphate [RHEA:21020]

Pathway: chorismate biosynthesis (metabolic intermediate biosynthesis) in Porphyromonas crevioricanis.
